A KEGG organism pathway
Organism: Xiamenia xianingshaonis (Prokaryotes > Bacteria > Actinomycetota > Xiamenia)
Projected from a reference pathway through KEGG orthologs, so not all of it need apply to this organism.

Reaction sequence 1:
(1) Oxaloacetate + Acetyl-CoA <=> Citrate. Citrate + CoA <=> Acetyl-CoA + H2O + Oxaloacetate (R00351, EC 2.3.3.1, 2.3.3.5). Catalysed by citrate synthase: J7S26_00085.
(2) Citrate <=> Isocitrate. Citrate <=> cis-Aconitate + H2O (R01325, EC 4.2.1.3). Catalysed by aconitate hydratase: acnA (J7S26_06815). Then: Isocitrate <=> cis-Aconitate + H2O (R01900, EC 4.2.1.3). Catalysed by aconitate hydratase: acnA. Alternatively: Citrate <=> Isocitrate (R01324, EC 4.2.1.3). Catalysed by aconitate hydratase: acnA.
(3) Isocitrate => 2-Oxoglutarate. Isocitrate + NADP+ <=> Oxalosuccinate + NADPH + H+ (R01899, EC 1.1.1.42). Catalysed by isocitrate dehydrogenase: J7S26_04490. Then: Oxalosuccinate <=> 2-Oxoglutarate + CO2 (R00268, EC 1.1.1.42). Catalysed by isocitrate dehydrogenase: J7S26_04490. Alternatively: Isocitrate + NADP+ <=> 2-Oxoglutarate + CO2 + NADPH + H+ (R00267, EC 1.1.1.42). Catalysed by isocitrate dehydrogenase: J7S26_04490.

Reaction sequence 2 (genes listed for only part of it):
(1) Acetyl-CoA + Oxaloacetate <=> Citrate. Reaction R00351 (J7S26_00085), as in step 1 of reaction sequence 1.
(2) Citrate <=> Isocitrate. Reaction R01325 (acnA), as in step 2 of reaction sequence 1. Then: Reaction R01900 (acnA), as in step 2 of reaction sequence 1. Alternatively: Reaction R01324 (acnA), as in step 2 of reaction sequence 1.
(3) Isocitrate => 2-Oxoglutarate. Reaction R01899 (J7S26_04490), as in step 3 of reaction sequence 1. Then: Reaction R00268 (J7S26_04490), as in step 3 of reaction sequence 1. Alternatively: Reaction R00267 (J7S26_04490), as in step 3 of reaction sequence 1.
(4) 2-Oxoglutarate + Enzyme N6-(lipoyl)lysine => [Dihydrolipoyllysine-residue succinyltransferase] S-succinyldihydrolipoyllysine. Reaction R00621 then R03316 or R01700. No gene is listed for this step.
(5) [Dihydrolipoyllysine-residue succinyltransferase] S-succinyldihydrolipoyllysine <=> Succinyl-CoA + Enzyme N6-(dihydrolipoyl)lysine. Reaction R02570. No gene is listed for this step.
(6) Enzyme N6-(dihydrolipoyl)lysine <=> Enzyme N6-(lipoyl)lysine. Reaction R07618. No gene is listed for this step.
* Alternative to steps 4-5: 2-Oxoglutarate <=> Succinyl-CoA. 2 Reduced ferredoxin + Succinyl-CoA + CO2 + 2 H+ <=> 2 Oxidized ferredoxin + 2-Oxoglutarate + CoA (R01197, EC 1.2.7.11, 1.2.7.3). Catalysed by 2-oxoglutarate/2-oxoacid ferredoxin oxidoreductase subunit alpha: J7S26_02960; 2-oxoglutarate/2-oxoacid ferredoxin oxidoreductase subunit beta: J7S26_02965; 2-oxoglutarate ferredoxin oxidoreductase subunit delta: J7S26_02955; 2-oxoglutarate ferredoxin oxidoreductase subunit gamma: J7S26_02970.
(7) Succinyl-CoA <=> Succinate. Reaction R00405 or R00432 or R00727 or R10343. No gene is listed for this step.
(8) Succinate <=> Fumarate. Reaction R02164. No gene is listed for this step.
(9) Fumarate <=> (S)-Malate. (S)-Malate <=> Fumarate + H2O (R01082, EC 4.2.1.2). Catalysed by fumarate hydratase subunit alpha: J7S26_05565; fumarate hydratase subunit beta: J7S26_05560.
(10) (S)-Malate => Oxaloacetate. Reaction R00342 or R00361. No gene is listed for this step.

Further reactions:
* Pyruvate <=> Acetyl-CoA. 2 Reduced ferredoxin + Acetyl-CoA + CO2 + 2 H+ <=> 2 Oxidized ferredoxin + Pyruvate + CoA (R01196, EC 1.2.7.1, 1.2.7.11). Catalysed by pyruvate ferredoxin oxidoreductase alpha subunit: porA (J7S26_06130); pyruvate ferredoxin oxidoreductase beta subunit: J7S26_06125; 2-oxoglutarate/2-oxoacid ferredoxin oxidoreductase subunit alpha: J7S26_02960; 2-oxoglutarate/2-oxoacid ferredoxin oxidoreductase subunit beta: J7S26_02965; pyruvate-ferredoxin/flavodoxin oxidoreductase: nifJ (J7S26_05670).
* Oxaloacetate => Phosphoenolpyruvate. ATP + Oxaloacetate <=> ADP + Phosphoenolpyruvate + CO2 (R00341, EC 4.1.1.49). Catalysed by phosphoenolpyruvate carboxykinase (ATP): pckA (J7S26_07415).

Compounds on the reference map, across all species:
Pyruvate; Acetyl-CoA; 2-Oxoglutarate; Oxaloacetate; Succinate; Thiamin diphosphate; Phosphoenolpyruvate; Succinyl-CoA; Fumarate; (S)-Malate; Citrate; Isocitrate; cis-Aconitate; 2-(alpha-Hydroxyethyl)thiamine diphosphate; Oxalosuccinate; 3-Carboxy-1-hydroxypropyl-ThPP; Enzyme N6-(lipoyl)lysine; Enzyme N6-(dihydrolipoyl)lysine; [Dihydrolipoyllysine-residue succinyltransferase] S-succinyldihydrolipoyllysine; [Dihydrolipoyllysine-residue acetyltransferase] S-acetyldihydrolipoyllysine

Name of this pathway: Citrate cycle (TCA cycle) - Xiamenia xianingshaonis
KEGG pathway ebz00020
Class: Metabolism > Carbohydrate metabolism

The citrate cycle (TCA cycle, Krebs cycle) is an important aerobic pathway for the final steps of the oxidation of carbohydrates and fatty acids. The cycle starts with acetyl-CoA, the activated form of acetate, derived from glycolysis and pyruvate oxidation for carbohydrates and from beta oxidation of fatty acids. The two-carbon acetyl group in acetyl-CoA is transferred to the four-carbon compound of oxaloacetate to form the six-carbon compound of citrate. In a series of reactions two carbons in citrate are oxidized to CO2 and the reaction pathway supplies NADH for use in the oxidative phosphorylation and other metabolic processes. The pathway also supplies important precursor metabolites including 2-oxoglutarate. At the end of the cycle the remaining four-carbon part is transformed back to oxaloacetate. According to the genome sequence data, many organisms seem to lack genes for the full cycle, but contain genes for specific segments.

Modules complete in this genome:
* Citrate cycle, first carbon oxidation, oxaloacetate => 2-oxoglutarate (M00010)
* Pyruvate oxidation, pyruvate => acetyl-CoA (M00307)

Related pathways:
* Glycolysis / Gluconeogenesis; Fatty acid biosynthesis; Oxidative phosphorylation; Arginine biosynthesis; Alanine, aspartate and glutamate metabolism; Valine, leucine and isoleucine degradation; D-Amino acid metabolism; Glyoxylate and dicarboxylate metabolism
